MapMan bin: Vesicle trafficking > vesicle tethering > HOPS/CORVET tethering complexes > component *(VPS16/VCL1)
Species: Solanum tuberosum
Database: MapMan bin assignment (Mercator4 v7, UniTato)
Identifier: 22.7.9.2
Parent bin: Vesicle trafficking > vesicle tethering > HOPS/CORVET tethering complexes

Genes assigned to this bin (1):
- Soltu.DM.07G022160
